A KEGG organism pathway
Organism: Pangasianodon hypophthalmus (striped catfish) (Eukaryotes > Animals > Fishes > Siluriformes)
Projected from a reference pathway through KEGG orthologs, so not all of it need apply to this organism.

[Genes]
- polr1a (113542867): DNA-directed RNA polymerase I subunit RPA1 [K02999; EC 2.7.7.6]
- polr1h (113543698): DNA-directed RNA polymerase I subunit RPA12 [K03000]
- polr1b (113544566): DNA-directed RNA polymerase I subunit RPA2 [K03002; EC 2.7.7.6]
- polr1f (113535846): DNA-directed RNA polymerase I subunit RPA43 [K03004]
- polr1e (113544257): DNA-directed RNA polymerase I subunit RPA49 [K03005]
- polr2a (113527336): LOW QUALITY PROTEIN: DNA-directed RNA polymerase II subunit RPB1-like [K03006; EC 2.7.7.6]
- polr2l (113524550): DNA-directed RNA polymerases I, II, and III subunit RPABC5 [K03007]
- polr2j (113531519): DNA-directed RNA polymerase II subunit RPB11-a [K03008]
- polr2k (113546296): DNA-directed RNA polymerases I, II, and III subunit RPABC4 [K03009]
- polr2b (113546918): DNA-directed RNA polymerase II subunit RPB2 isoform X1 [K03010; EC 2.7.7.6]
- polr2c (113546546): DNA-directed RNA polymerase II subunit RPB3 [K03011]
- polr2d (113526754): DNA-directed RNA polymerase II subunit RPB4 [K03012]
- polr2ea (113533273): DNA-directed RNA polymerases I, II, and III subunit RPABC1 [K03013]
- polr2f (113525685): DNA-directed RNA polymerases I, II, and III subunit RPABC2 [K03014]
- polr2g (113529109): LOW QUALITY PROTEIN: DNA-directed RNA polymerase II subunit RPB7 [K03015]
- polr2h (113536669): DNA-directed RNA polymerases I, II, and III subunit RPABC3 [K03016]
- polr2i (113526790): DNA-directed RNA polymerase II subunit RPB9 [K03017]
- polr3a (113524876): LOW QUALITY PROTEIN: DNA-directed RNA polymerase III subunit RPC1 [K03018; EC 2.7.7.6]
- polr3k (113536058): DNA-directed RNA polymerase III subunit RPC10 [K03019]
- polr3b (113534599): DNA-directed RNA polymerase III subunit RPC2 [K03021; EC 2.7.7.6]
- polr3h (113534508): DNA-directed RNA polymerase III subunit RPC8 [K03022]
- polr3c (113542342): DNA-directed RNA polymerase III subunit RPC3 isoform X1 [K03023]
- polr3g (113537035): DNA-directed RNA polymerase III subunit RPC7 [K03024]
- polr3glb (113542660): DNA-directed RNA polymerase III subunit RPC7-like isoform X1 [K03024]
- polr3gla (113543856): DNA-directed RNA polymerase III subunit RPC7-like [K03024]
- polr3f (113547413): DNA-directed RNA polymerase III subunit RPC6 [K03025]
- zgc:171971 (113527112): DNA-directed RNA polymerase III subunit RPC4-like [K03026]
- polr3d (113546047): DNA-directed RNA polymerase III subunit RPC4-like [K03026]
- polr1c (113546014): DNA-directed RNA polymerases I and III subunit RPAC1 [K03027]
- polr3e (113527617): DNA-directed RNA polymerase III subunit RPC5 [K14721]
- polr2m (113540803): protein GRINL1A [K21987]
- crcp (113541548): DNA-directed RNA polymerase III subunit RPC9 [K25304]
- polr1g (113532551): DNA-directed RNA polymerase I subunit RPA34 [K25436]

This pathway is RNA polymerase - Pangasianodon hypophthalmus (striped catfish).
KEGG pathway phyp03020
Class: Genetic Information Processing > Transcription
